L-phenylalanine biosynthesis in Zymobacter palmae

Class: Amino-acid biosynthesis. Proteins placed by automatic annotation (unreviewed entries).

Sub-pathway: phenylpyruvate from prephenate
Step 1 of 1: prephenate dehydratase (EC 4.2.1.51); chorismate mutase (EC 5.4.99.5). Genes: ZBT109_0929 (A0A348HDK0)
  prephenate + H(+) = 3-phenylpyruvate + CO2 + H2O [RHEA:21648]
  chorismate = prephenate [RHEA:13897]
